Corynebacterium-Pseudopelargi (paromita98/RECONSTRUCTION-OF-GENOME-SCALE-METABOLIC-MODEL): (aminomethyl)phosphonate degradation
Organism: Corynebacterium pseudopelargi
6 reactions and 2 genes.

reaction | equation | compartment | EC | gene rule | PMID
diphosphate phosphohydrolase | H2O + PPi → 2 Phosphate + H+ | cytosol | 3.6.1.1 | NZ_CP033898_1_315158_314685 | -
Triphosphate phosphohydrolase | H2O + Triphosphate → PPi + Phosphate + H+ | cytosol | 3.6.1.1 | NZ_CP033898_1_315158_314685 | -
AMP:diphosphate phospho-D-ribosyltransferase | Adenine + PRPP → PPi + H+ + AMP | cytosol | 2.4.2.7 | NZ_CP033898_1_1080890_1081426 | -
GMP:diphosphate 5-phospho-alpha-D-ribosyltransferase | PRPP + Guanine → PPi + H+ + GMP | cytosol | 2.4.2.7 | NZ_CP033898_1_1080890_1081426 | -
1-(5'-Phosphoribosyl)-5-amino-4-imidazolecarboxamide:pyrophosphate phosphoribosyltransferase | PRPP + 5-Amino-4-imidazolecarboxyamide → PPi + H+ + AICAR | cytosol | 2.4.2.7 | NZ_CP033898_1_1080890_1081426 | -
adenine phosphoribosyltransferase | PPi + H+ + AICAR ⇌ PRPP + C04051 | cytosol | 2.4.2.7 | NZ_CP033898_1_1080890_1081426 | -